Phospholipid metabolism in Crypturellus undulatus

Class: Lipid metabolism. Proteins placed by automatic annotation (unreviewed entries).

Other members. Genes: Lpcat1 (CRYUND_R12943, A0A7K4L3D8), Plpp5 (CRYUND_R12529, A0A7K4LI67), Plpp4_0 (CRYUND_R01182, A0A7K4LN54), Plpp4_1 (CRYUND_R13757, A0A7K4LQD1), Plpp1 (CRYUND_R02794, A0A7K4LZK3)
